Phenylpropanoid biosynthesis

Organism: Rosa chinensis
Source: Plant Reactome R-RCH-1119316; GO: phenylpropanoid biosynthetic process (GO:0009699)

Inferred computationally, by protein orthology, from the curated rice pathway; names of forms and residue numbers follow that pathway's proteins.

Parent pathway: Secondary metabolism

Steps, following the curated links (steps without a link are placed after those that make their inputs):

Step 1. 4-coumaroyl-CoA+shikimate+coumaroyl-CoA->4-coumaroylshikimate+coenzyme A
4-coumaroyl-CoA + SKM + coumaroyl-CoA → 4-coumaroylshikimate + CoA-SH
Location: cytosol
Catalyst: Homologues of hydroxycinnamoyl-CoA:shikimate/quinate hydroxycinnamoyltransferase (LOC_OS02G39850.1), acyltransferase activity, transferring groups other than amino-acyl groups (EC 2.3.1)
Where:
  SKM = shikimic acid
  4-coumaroylshikimate = 4-coumaroylshikimic acid
  CoA-SH = coenzyme A(4-)
  Homologues of hydroxycinnamoyl-CoA:shikimate/quinate hydroxycinnamoyltransferase (LOC_OS02G39850.1) = any of LOC112187919, RchiOBHm_Chr2g0132571, LOC112183662, LOC112187366
Followed by: step 2

Step 2. 4-coumaroylshikimate+NADPH+O2->caffeoylshikimate+NADP++H2O
4-coumaroylshikimate + NADPH + H+ + O2 → caffeoylshikimate + NADP+ + H2O
Location: cytosol
Catalyst: Homologues of 5-O-(4-coumaroyl)-D-quinate 3'-monooxygenase (LOC_OS05G41440.1), monooxygenase activity
Where:
  Homologues of 5-O-(4-coumaroyl)-D-quinate 3'-monooxygenase (LOC_OS05G41440.1) = any of LOC112180053, LOC112191575
Followed by: step 3

Step 3. caffeoylshikimate+coenzyme A->caffeoyl-CoA+shikimate
caffeoylshikimate + CoA-SH → caffeoyl-CoA + SKM
Location: cytosol
Catalyst: Homologues of hydroxycinnamoyl-CoA:shikimate/quinate hydroxycinnamoyltransferase (LOC_OS02G39850.1), acyltransferase activity, transferring groups other than amino-acyl groups (EC 2.3.1)

Step 4. 4-coumaroyl-CoA+quinate+coumaroyl-CoA->4-coumaroylquinate+coenzyme A
4-coumaroyl-CoA + quinate + coumaroyl-CoA → 4-coumaroylquinate + CoA-SH
Location: cytosol
Catalyst: Homologues of hydroxycinnamoyl-CoA:shikimate/quinate hydroxycinnamoyltransferase (LOC_OS02G39850.1), acyltransferase activity, transferring groups other than amino-acyl groups (EC 2.3.1)
Where:
  quinate = (-)-quinic acid
Followed by: step 5

Step 5. 4-coumaroylquinate+NADPH+O2->caffeoylquinate+NADP++H2O
4-coumaroylquinate + NADPH + H+ + O2 → caffeoylquinate + NADP+ + H2O
Location: cytosol
Catalyst: Homologues of 5-O-(4-coumaroyl)-D-quinate 3'-monooxygenase (LOC_OS05G41440.1), monooxygenase activity
Followed by: step 6

Step 6. caffeoylquinate+coenzyme A->caffeoyl-CoA+quinate
caffeoylquinate + CoA-SH → caffeoyl-CoA + quinate
Location: cytosol
Catalyst: Homologues of hydroxycinnamoyl-CoA:shikimate/quinate hydroxycinnamoyltransferase (LOC_OS02G39850.1), acyltransferase activity, transferring groups other than amino-acyl groups (EC 2.3.1)

Step 7. 4-coumaroyl-CoA+coumaroyl-CoA+NADPH->coumaraldehyde+NADP++coenzyme A
4-coumaroyl-CoA + coumaroyl-CoA + NADPH + H+ → coumaraldehyde + NADP+ + CoA-SH
Location: cytosol
Catalyst: Homologues of cinnamoyl-CoA reductase (LOC_OS08G34280.1), cinnamoyl-CoA reductase (NADP+) activity (EC 1.2.1.44)
Where:
  Homologues of cinnamoyl-CoA reductase (LOC_OS08G34280.1) = any of LOC112182362, LOC112188461
Followed by: step 8

Step 8. coumaraldehyde+NADPH->coumaryl-alcohol+NADP+
coumaraldehyde + NADPH + H+ → coumaryl-alcohol + NADP+
Location: cytosol

Step 9. feruloyl-CoA+NADPH->coniferyl aldehyde+NADP++coenzyme A
feruloyl-CoA + NADPH → coniferyl aldehyde + NADP+ + CoA-SH
Location: cytosol
Catalyst: Homologues of cinnamoyl-CoA reductase (LOC_OS08G34280.1), cinnamoyl-CoA reductase (NADP+) activity (EC 1.2.1.44)
Where:
  feruloyl-CoA = trans-feruloyl-CoA
Followed by: step 10

Step 10. coniferyl aldehyde+NADPH->coniferyl alcohol+NADP+
coniferyl aldehyde + NADPH + H+ → coniferyl alcohol + NADP+
Location: cytosol
Catalyst: Homologues of cinnamyl alcohol dehydrogenase (LOC_OS02G09490.1), cinnamyl-alcohol dehydrogenase activity (EC 1.1.1.195)
Where:
  coniferyl alcohol = coniferol
  Homologues of cinnamyl alcohol dehydrogenase (LOC_OS02G09490.1) = any of LOC112172220, LOC112173412

Step 11. sinapaldehyde+NADPH->sinapyl-alcohol+NADP+
sinapaldehyde + NADPH + H+ → sinapyl-alcohol + NADP+
Location: cytosol
Catalyst: Homologues of cinnamyl alcohol dehydrogenase (LOC_OS02G09490.1), cinnamyl-alcohol dehydrogenase activity (EC 1.1.1.195)
Where:
  sinapaldehyde = (E)-sinapaldehyde

Participating genes (10): LOC112172220, LOC112173412, LOC112180053, LOC112182362, LOC112183662, LOC112187366, LOC112187919, LOC112188461, LOC112191575, RchiOBHm_Chr2g0132571